Candidatus Nanohaloarchaeota archaeon SVXNc
===========================================

Carbohydrate-active enzymes of this genome, by CAZy family (locus or protein name [GenBank protein]).
Taxonomy ID: 2978047
Lineage: cellular organisms; Archaea; DPANN group; Candidatus Nanohalarchaeota; unclassified Candidatus Nanohalarchaeota
Glycoside Hydrolases (GH) in 2 proteins; GlycosylTransferases (GT) in 12 proteins

GH15 (1): SVXNc_0760 (Sga1) [WEL19771.1]
GH57 (1): SVXNc_0138 [WEL19170.1]
GT2 (4): SVXNc_1083 [WEL20074.1]; SVXNc_1067 [WEL20058.1]; SVXNc_0233 [WEL19261.1]; SVXNc_1085 [WEL20076.1]
GT3 (1): SVXNc_0131 [WEL19163.1]
GT4 (5): SVXNc_0133 (AglL) (fragment) [WEL19165.1]; SVXNc_0134 (Agll2) [WEL19166.1]; SVXNc_0139 (RfaG) [WEL19171.1]; SVXNc_1086 (Agll3) [WEL20077.1]; SVXNc_1084 (Rfag2) [WEL20075.1]
GT66 (1): SVXNc_1064 (AglB) (fragment) [WEL20055.1]
GTnc (1): SVXNc_1080 [WEL20071.1]